Organism: Urbifossiella limnaea ETA A1, genome GCF_007747215.1 (Planctomycetota); 5 of 5 orthologous groups of one pathway present.

- GcvP1, Glycine cleavage system protein P (pyridoxal-binding), N-terminal domain (COG0403; EC 1.4.4.2): ETAA1_RS03110 (WP_145234222.1, 453 aa)
  N(6)-[(R)-lipoyl]-L-lysyl-[glycine-cleavage complex H protein] + glycine + H(+) = N(6)-[(R)-S(8)-aminomethyldihydrolipoyl]-L-lysyl-[glycine-cleavage complex H protein] + CO2
- GcvP2, Glycine cleavage system protein P (pyridoxal-binding), C-terminal domain (COG1003; EC 1.4.4.2): ETAA1_RS03100 (WP_145234219.1, 487 aa)
  N(6)-[(R)-lipoyl]-L-lysyl-[glycine-cleavage complex H protein] + glycine + H(+) = N(6)-[(R)-S(8)-aminomethyldihydrolipoyl]-L-lysyl-[glycine-cleavage complex H protein] + CO2
- GcvT, Glycine cleavage system protein T (aminomethyltransferase) (COG0404; EC 2.1.2.10): ETAA1_RS03120 (WP_145234225.1, 359 aa), ETAA1_RS24445 (WP_145243108.1, 327 aa)
  N(6)-[(R)-S(8)-aminomethyldihydrolipoyl]-L-lysyl-[protein] + (6S)-5,6,7,8-tetrahydrofolate = N(6)-[(R)-dihydrolipoyl]-L-lysyl-[protein] + (6R)-5,10-methylene-5,6,7,8-tetrahydrofolate + NH4(+)
- GcvH, Glycine cleavage system protein H (lipoate-binding) (COG0509): ETAA1_RS03115 (WP_145234224.1, 139 aa), ETAA1_RS26810 (WP_145243707.1, 156 aa)
- Lpd, Dihydrolipoyl dehydrogenase (COG1249; EC 1.8.1.4): ETAA1_RS05015 (WP_145234863.1, 474 aa), ETAA1_RS12595 (WP_145238465.1, 479 aa), ETAA1_RS24385 (WP_145243096.1, 471 aa)
  N(6)-[(R)-dihydrolipoyl]-L-lysyl-[protein] + NAD(+) = N(6)-[(R)-lipoyl]-L-lysyl-[protein] + NADH + H(+)

Pathway or system: Glycine cleavage.
